CTP biosynthesis via de novo pathway in Calditerrivibrio nitroreducens DSM 19672

Class: Pyrimidine metabolism. Proteins placed by automatic annotation (unreviewed entries).

Sub-pathway: UDP from UMP (UMPK route)
Step 1 of 1: UMP kinase (EC 2.7.4.22). Genes: pyrH (Calni_2003, E4THG2)
  UMP + ATP = UDP + ADP [RHEA:24400]

Sub-pathway: CTP from UDP
Step 2 of 2: CTP synthase (glutamine hydrolyzing) (EC 6.3.4.2). Genes: pyrG (Calni_1437, E4TK69)
  UTP + L-glutamine + ATP + H2O = CTP + L-glutamate + ADP + phosphate + 2 H(+) [RHEA:26426]
  UTP + NH4(+) + ATP = CTP + ADP + phosphate + 2 H(+) [RHEA:16597]
  L-glutamine + H2O = L-glutamate + NH4(+) [RHEA:15889]
